Organism: Rotaria socialis. Proteins placed by automatic annotation (unreviewed entries).

Sub-pathway: myo-inositol from D-glucose 6-phosphate
Step 1 of 2: inositol-3-phosphate synthase (EC 5.5.1.4). Genes: UJA718_LOCUS20234 (A0A820Q4D9), UJA718_LOCUS37619 (A0A821JVS4), UJA718_LOCUS40551 (A0A821NHM5)
  D-glucose 6-phosphate = 1D-myo-inositol 3-phosphate [RHEA:10716]
Step 2 of 2: inositol-phosphate phosphatase (EC 3.1.3.25). Genes: UJA718_LOCUS18381 (A0A820NKE8), UJA718_LOCUS17269 (A0A821AES9)
  a myo-inositol phosphate + H2O = myo-inositol + phosphate [RHEA:24056]

Pathway: myo-inositol biosynthesis (polyol metabolism) in Rotaria socialis.
